IMP biosynthesis via salvage pathway in Mesobacillus persicus

Class: Purine metabolism. Proteins placed by automatic annotation (unreviewed entries).

Sub-pathway: IMP from hypoxanthine
Step 1 of 1: hypoxanthine phosphoribosyltransferase (EC 2.4.2.8). Genes: SAMN05192533_12245 (A0A1H8JRW0)
  IMP + diphosphate = hypoxanthine + 5-phospho-alpha-D-ribose 1-diphosphate [RHEA:17973]
  GMP + diphosphate = guanine + 5-phospho-alpha-D-ribose 1-diphosphate [RHEA:25424]
